Oxidative phosphorylation in Bucorvus abyssinicus

Class: Energy metabolism. Proteins placed by automatic annotation (unreviewed entries).

Other members. Genes: Cox5a (BUCABY_R06491, A0A7K4Y6I1), Cox7b (BUCABY_R11119, A0A7K4Y8T6), Cox4i1 (BUCABY_R11022, A0A7K4YVW6), Cox7c (BUCABY_R14871, A0A7K4YXG2), Cox6a1 (BUCABY_R12534, A0A7K4YZB5)
